Organism: Arenimonas oryziterrae DSM 21050 = YC6267. Proteins placed by automatic annotation (unreviewed entries).

Sub-pathway: 2-amino-4-hydroxy-6-hydroxymethyl-7,8-dihydropteridine diphosphate from 7,8-dihydroneopterin triphosphate
Step 3 of 4: dihydroneopterin aldolase (EC 4.1.2.25); 7,8-dihydroneopterin epimerase (EC 5.1.99.8). Genes: N789_09445 (A0A091AXZ0)
  7,8-dihydroneopterin = 6-hydroxymethyl-7,8-dihydropterin + glycolaldehyde [RHEA:10540]
  7,8-dihydroneopterin = 7,8-dihydromonapterin [RHEA:45328]

Sub-pathway: 7,8-dihydrofolate from 2-amino-4-hydroxy-6-hydroxymethyl-7,8-dihydropteridine diphosphate and 4-aminobenzoate
Step 1 of 2: dihydropteroate synthase (EC 2.5.1.15). Genes: N789_05665 (A0A091APQ6)
  (7,8-dihydropterin-6-yl)methyl diphosphate + 4-aminobenzoate = 7,8-dihydropteroate + diphosphate [RHEA:19949]
Step 2 of 2: tetrahydrofolate synthase (EC 6.3.2.17); dihydrofolate synthase (EC 6.3.2.12). Genes: N789_02455 (A0A091BKS3)
  (6S)-5,6,7,8-tetrahydrofolyl-(gamma-L-Glu)(n) + L-glutamate + ATP = (6S)-5,6,7,8-tetrahydrofolyl-(gamma-L-Glu)(n+1) + ADP + phosphate + H(+) [RHEA:10580]
  7,8-dihydropteroate + L-glutamate + ATP = 7,8-dihydrofolate + ADP + phosphate + H(+) [RHEA:23584]
  10-formyltetrahydrofolyl-(gamma-L-Glu)(n) + L-glutamate + ATP = 10-formyltetrahydrofolyl-(gamma-L-Glu)(n+1) + ADP + phosphate + H(+) [RHEA:51904]
  (6R)-5,10-methylenetetrahydrofolyl-(gamma-L-Glu)(n) + L-glutamate + ATP = (6R)-5,10-methylenetetrahydrofolyl-(gamma-L-Glu)(n+1) + ADP + phosphate + H(+) [RHEA:51912]

Sub-pathway: 5,6,7,8-tetrahydrofolate from 7,8-dihydrofolate
Step 1 of 1: dihydrofolate reductase (EC 1.5.1.3). Genes: N789_08915 (A0A091AVF0)
  (6S)-5,6,7,8-tetrahydrofolate + NADP(+) = 7,8-dihydrofolate + NADPH + H(+) [RHEA:15009]

Not placed at a step:
Other members. Genes: N789_04590 (A0A091AQ82), N789_09450 (A0A091BGM2)

Pathway: tetrahydrofolate biosynthesis (cofactor biosynthesis) in Arenimonas oryziterrae DSM 21050 = YC6267.
